EMBL GEMs Flavobacterium sasangense DSM 21067: genome-scale metabolic model of Flavobacterium sasangense DSM 21067
Built automatically with CarveMe from the RefSeq genome (Machado et al. 2018, PMID 30192979).

The model has 1296 reactions, 981 metabolites and 467 genes. Metabolites by compartment: cytosol 719, periplasm 141, extracellular space 121.
The model file names no subsystems; reactions are grouped by the subsystem or pathway that their identifiers have in BiGG, VMH, KEGG or MetaCyc, so a group may be only a fragment of its pathway.

Subsystems (reactions, genes):
- Exchange and demand reactions: 119, 0
- Cell Envelope Biosynthesis: 101, 29
- Cofactor and Prosthetic Group Biosynthesis: 100, 84
- Transport, Inner Membrane: 85, 20
- Nucleotide Salvage Pathway: 83, 35
- Glycerophospholipid metabolism: 66, 5
- Transport, Outer Membrane Porin: 56, 4
- Membrane Lipid Metabolism: 50, 19
- Alternate Carbon Metabolism: 48, 25
- Transport: 37, 13
- Transport, extracellular: 30, 9
- Murein Recycling: 25, 14
- Inorganic Ion Transport and Metabolism: 23, 8
- Purine and Pyrimidine Biosynthesis: 22, 20
- Transport, Outer Membrane: 20, 6
- Arginine and proline metabolism: 19, 13
- Methionine Metabolism: 19, 14
- Tyrosine, Tryptophan, and Phenylalanine Metabolism: 18, 18
- Lipopolysaccharide Biosynthesis / Recycling: 17, 17
- Lysine metabolism: 16, 8
- Reactions with no subsystem: 16, 9
- Valine, leucine, and isoleucine metabolism: 15, 10
- Histidine metabolism: 15, 12
- Folate Metabolism: 15, 7
- Glycolysis / Gluconeogenesis: 15, 16
- Citric Acid Cycle: 11, 13
- Threonine and Lysine Metabolism: 11, 9
- Murein Biosynthesis: 10, 6
- Amino acids and related molecules: 10, 5
- Cysteine Metabolism: 9, 12
- Glycine and Serine Metabolism: 9, 9
- Membrane Metabolism: 9, 0
- Pentose phosphate pathway: 8, 6
- Lipids: 7, 6
- Alanine and Aspartate Metabolism: 7, 9
- 4 hydroxyphenylacetate catabolism: 6, 1
- Tyrosine metabolism: 6, 4
- Nitrogen metabolism: 6, 6
- Aromatic Compound degradation: 6, 2
- Oxidative Phosphorylation: 6, 8
- Glutamate metabolism: 6, 7
- Anaplerotic Reactions: 6, 7
- NAD Metabolism: 6, 5
- PHAs Metabolism: 4, 0
- Nucleotides and nucleic acids: 4, 4
- TCA cycle: 4, 4
- Sulfur metabolism: 4, 1
- Pyrimidine metabolism: 4, 3
- Valine, leucine and isoleucine degradation: 4, 2
- Fatty Acid Degradation: 3, 3
- Riboflavin metabolism: 3, 3
- Pyruvate metabolism: 3, 1
- Lysine biosynthesis: 3, 2
- Amino Acid Metabolism: 3, 2
- Purine metabolism: 3, 2
- Methylglyoxal Metabolism: 3, 4
- Sterol Biosynthesis: 3, 1
- Fatty acid activation: 3, 2
- Fatty acid synthesis: 3, 2
- Carbohydrates and related molecules: 3, 1
- Central Metabolism: 3, 5
- Glucan Metabolism: 3, 1
- Glycine, serine, alanine, and threonine metabolism: 3, 2
- Mannan Metabolism: 3, 1
- Vitamins and Cofactor Biosynthesis: 2, 2
- Propanoate metabolism: 2, 2
- Glycerolipid metabolism: 2, 2
- Nucleotide Metabolism: 2, 2
- Membrane bioenergetics: 2, 1
- Fatty Acid Metabolism: 2, 0
- Polyprenyl Metabolism: 2, 1
- Galactose metabolism: 2, 0
- Glyoxylate and dicarboxylate metabolism: 2, 2
- Starch and sucrose metabolism: 2, 2
- Biomass and maintenance functions: 2, 3
- Gluconeogenesis: 2, 1
- Respiration: 2, 2
- Ubiquinone and other terpenoid-quinone biosynthesis: 1, 1
- Aromatic Compounds Degradation, B Ketoadipate pathway: 1, 0
- Benzoate degradation: 1, 0
- Urea cycle and metabolism of amino groups: 1, 1
- Aminosugars metabolism: 1, 0
- IMP Biosynthesis: 1, 2
- Starch metabolism: 1, 1
- Phenylalanine, tyrosine and tryptophan biosynthesis: 1, 2
- ARG transport: 1, 0
- Folate biosynthesis: 1, 1
- UTP/CTP de novo Synthesis: 1, 1
- Tetrahydrobiopterin: 1, 0
- Cellulose Metabolism: 1, 1
- Glyoxylate Metabolism: 1, 0
- Glycogen Metabolism: 1, 1
- Calvin cycle/Pentose phosphate pathway: 1, 0
- Glutathione metabolism: 1, 1
- Butanoate metabolism: 1, 4
- Terpenoid backbone biosynthesis: 1, 1
- Energy Metabolism: 1, 0
- Citrate cycle (TCA cycle): 1, 1
- Fatty acid elongation: 1, 2
- 1 2 Propanediol Catabolism: 1, 0
- Other: 1, 0
- Nitrite metabolism: 1, 1
- Homogentisate Pathway: 1, 1
- Pentose and glucuronate interconversions: 1, 0
- Lipopolysaccharide biosynthesis: 1, 1
- Cofactor and Prosthetic Group Metabolism: 1, 3
- Aminosugar metabolism: 1, 3
- UREA CYCLE: 1, 0
- Aromatic Compounds Degradation, Toluene Pathway: 1, 0

Biomass reaction Biomass reaction: 0.000215957 10-Formyltetrahydrofolate + 0.497466 L-Alanine + 0.000215957 S-Adenosyl-L-methionine + 0.286451 L-Arginine + 0.233442 L-Asparagine + 0.233442 L-Aspartate + 52.4155 ATP + 0.00504062 Calcium + 0.00504062 Chloride + 0.000557809 Coenzyme A + 9.68419e-05 Co2+ + 0.129292 CTP + 0.000686609 Cu2+ + 0.0886878 L-Cysteine + 0.0253397 DATP + 0.0261638 DCTP + 0.0261638 DGTP + 0.0253397 DTTP + 0.000215957 Flavin adenine dinucleotide oxidized + 0.00650293 Fe2+ + 0.00756142 Fe3+ + 0.254849 L-Glutamine + 0.254849 L-Glutamate + 0.59329 Glycine + 0.208303 GTP + 47.0666 H2O + 0.0917461 L-Histidine + 0.281354 L-Isoleucine + 0.189029 Potassium + 0.436303 L-Leucine + 0.332324 L-Lysine + 0.148832 L-Methionine + 0.00840103 Magnesium + 0.000215957 5,10-Methylenetetrahydrofolate + 0.000669178 Mn2+ + 9.68419e-05 Menaquinol 8 + 0.00177318 Nicotinamide adenine dinucleotide + 0.000432883 Nicotinamide adenine dinucleotide phosphate + 0.179414 L-Phenylalanine + 0.214074 L-Proline + 0.000215957 Pyridoxal 5'-phosphate + 0.000215957 Riboflavin + 0.208977 L-Serine + 0.004201 Sulfate + 0.000215957 5,6,7,8-Tetrahydrofolate + 0.000215957 Thiamine diphosphate + 0.245675 L-Threonine + 0.0550478 L-Tryptophan + 0.133541 L-Tyrosine + 0.0968419 Undecaprenyl-diphospho-N-acetylmuramoyl-(N-acetylglucosamine)-L-ala-D-glu-meso-2,6-diaminopimeloyl-D-ala-D-ala + 0.139553 UTP + 0.409798 L-Valine + 0.000330231 Zinc => 52.2462 ADP + 52.2462 H+ + 52.242 Phosphate + 0.749462 Diphosphate